Organism: Utricularia gibba
Source: MapMan bin assignment (PLAZA 5.0)

Genes assigned to this bin (1):
- unitig_748.g8289

MapMan bin: Cellular respiration > oxidative phosphorylation > NADH dehydrogenase complex > non-core modules > alpha subcomplex > component NDUFA13
Identifier: 2.4.1.4.1.10
Parent bin: Cellular respiration > oxidative phosphorylation > NADH dehydrogenase complex > non-core modules > alpha subcomplex
